One subsystem of EMBL GEMs Aquimarina pacifica SW150, a genome-scale metabolic model of Aquimarina pacifica SW150: 97 reactions and 10 genes.
The model file names no subsystems; reactions are grouped by the subsystem or pathway that their identifiers have in BiGG, VMH, KEGG or MetaCyc, so a group may be only a fragment of its pathway.

- 1,2-Diacyl-sn-glycerol (didodecanoyl, n-C12:0) + ATP → ADP + H+ + 1,2-didodecanoyl-sn-glycerol 3-phosphate in the cytosol. Diacylglycerol kinase (n-C12:0), no gene assigned.
- CTP + H+ + 1,2-didodecanoyl-sn-glycerol 3-phosphate → CDP-1,2-didodecanoylglycerol + Diphosphate in the cytosol. CDP-diacylglycerol synthetase (n-C12:0) (EC 2.7.7.41), encoded by WP_025741466.1 or WP_025742326.1.
- CDP-1,2-didodecanoylglycerol + Glycerol 3-phosphate → CMP + H+ + Phosphatidylglycerophosphate (didodecanoyl, n-C12:0) in the cytosol. Phosphatidylglycerol synthase (n-C12:0) (EC 2.7.8.5), no gene assigned.
- H2O + Phosphatidylglycerophosphate (didodecanoyl, n-C12:0) → Phosphatidylglycerol (didodecanoyl, n-C12:0) + Phosphate in the cytosol. Phosphatidylglycerol phosphate phosphatase (n-C14:0) (EC 3.1.3.27), no gene assigned.
- CDP-1,2-didodecanoylglycerol + L-Serine → CMP + H+ + Phosphatidylserine (didodecanoyl, n-C12:0) in the cytosol. Phosphatidylserine syntase (n-C12:0) (EC 2.7.8.8), encoded by WP_025743603.1.
- H+ + Phosphatidylserine (didodecanoyl, n-C12:0) → CO2 + Phosphatidylethanolamine (didodecanoyl, n-C12:0) in the cytosol. Phosphatidylserine decarboxylase (n-C12:0) (EC 4.1.1.65), encoded by WP_025742327.1.
- 1,2-Diacyl-sn-glycerol (ditetradecanoyl, n-C14:0) + ATP → ADP + H+ + 1,2-ditetradecanoyl-sn-glycerol 3-phosphate in the cytosol. Diacylglycerol kinase (n-C14:0), no gene assigned.
- CTP + H+ + 1,2-ditetradecanoyl-sn-glycerol 3-phosphate → CDP-1,2-ditetradecanoylglycerol + Diphosphate in the cytosol. CDP-diacylglycerol synthetase (n-C14:0) (EC 2.7.7.41), encoded by WP_025741466.1 or WP_025742326.1.
- CDP-1,2-ditetradecanoylglycerol + Glycerol 3-phosphate → CMP + H+ + Phosphatidylglycerophosphate (ditetradecanoyl, n-C14:0) in the cytosol. Phosphatidylglycerol synthase (n-C14:0), no gene assigned.
- H2O + Phosphatidylglycerophosphate (ditetradecanoyl, n-C14:0) → Phosphatidylglycerol (ditetradecanoyl, n-C14:0) + Phosphate in the cytosol. Phosphatidylglycerol phosphate phosphatase (n-C14:0), no gene assigned.
- CDP-1,2-ditetradecanoylglycerol + L-Serine → CMP + H+ + Phosphatidylserine (ditetradecanoyl, n-C14:0) in the cytosol. Phosphatidylserine syntase (n-C14:0), encoded by WP_025743603.1.
- H+ + Phosphatidylserine (ditetradecanoyl, n-C14:0) → CO2 + Phosphatidylethanolamine (ditetradecanoyl, n-C14:0) in the cytosol. Phosphatidylserine decarboxylase (n-C14:0), encoded by WP_025742327.1.
- 1,2-Diacyl-sn-glycerol (dihexadec-9-enoyl, n-C16:1) + ATP → ADP + H+ + 1,2-dihexadec-9-enoyl-sn-glycerol 3-phosphate in the cytosol. Diacylglycerol kinase (n-C16:1), no gene assigned.
- CTP + H+ + 1,2-dihexadec-9-enoyl-sn-glycerol 3-phosphate → CDP-1,2-dihexadec-9-enoylglycerol + Diphosphate in the cytosol. CDP-diacylglycerol synthetase (n-C16:1) (EC 2.7.7.41), encoded by WP_025741466.1 or WP_025742326.1.
- CDP-1,2-dihexadec-9-enoylglycerol + Glycerol 3-phosphate → CMP + H+ + Phosphatidylglycerophosphate (dihexadec-9-enoyl, n-C16:1) in the cytosol. Phosphatidylglycerol synthase (n-C16:1) (EC 2.7.8.5), no gene assigned.
- H2O + Phosphatidylglycerophosphate (dihexadec-9-enoyl, n-C16:1) → Phosphatidylglycerol (dihexadec-9-enoyl, n-C16:1) + Phosphate in the cytosol. Phosphatidylglycerol phosphate phosphatase (n-C16:1) (EC 3.1.3.27), no gene assigned.
- CDP-1,2-dihexadec-9-enoylglycerol + L-Serine → CMP + H+ + Phosphatidylserine (dihexadec-9-enoyl, n-C16:1) in the cytosol. Phosphatidylserine syntase (n-C16:1) (EC 2.7.8.8), encoded by WP_025743603.1.
- H+ + Phosphatidylserine (dihexadec-9-enoyl, n-C16:1) → CO2 + Phosphatidylethanolamine (dihexadec-9enoyl, n-C16:1) in the cytosol. Phosphatidylserine decarboxylase (n-C16:1) (EC 4.1.1.65), encoded by WP_025742327.1.
- 1,2-Diacyl-sn-glycerol (dioctadec-11-enoyl, n-C18:1) + ATP → ADP + H+ + 1,2-dioctadec-11-enoyl-sn-glycerol 3-phosphate in the cytosol. Diacylglycerol kinase (n-C18:1), no gene assigned.
- CTP + H+ + 1,2-dioctadec-11-enoyl-sn-glycerol 3-phosphate → CDP-1,2-dioctadec-11-enoylglycerol + Diphosphate in the cytosol. CDP-diacylglycerol synthetase (n-C18:1) (EC 2.7.7.41), encoded by WP_025741466.1 or WP_025742326.1.
- CDP-1,2-dioctadec-11-enoylglycerol + Glycerol 3-phosphate → CMP + H+ + Phosphatidylglycerophosphate (dioctadec-11-enoyl, n-C18:1) in the cytosol. Phosphatidylglycerol synthase (n-C18:1) (EC 2.7.8.5), no gene assigned.
- H2O + Phosphatidylglycerophosphate (dioctadec-11-enoyl, n-C18:1) → Phosphatidylglycerol (dioctadec-11-enoyl, n-C18:1) + Phosphate in the cytosol. Phosphatidylglycerol phosphate phosphatase (n-C18:1) (EC 3.1.3.27), no gene assigned.
- CDP-1,2-dioctadec-11-enoylglycerol + L-Serine → CMP + H+ + Phosphatidylserine (dioctadec-11-enoyl, n-C18:1) in the cytosol. Phosphatidylserine syntase (n-C18:1) (EC 2.7.8.8), encoded by WP_025743603.1.
- H+ + Phosphatidylserine (dioctadec-11-enoyl, n-C18:1) → CO2 + Phosphatidylethanolamine (dioctadec-11-enoyl, n-C18:1) in the cytosol. Phosphatidylserine decarboxylase (n-C18:1) (EC 4.1.1.65), encoded by WP_025742327.1.
- Glycerophosphoglycerol + H2O → Glycerol + Glycerol 3-phosphate + H+ in the cytosol. Glycerophosphodiester phosphodiesterase (Glycerophosphoglycerol) (EC 3.1.4.46), encoded by WP_025743414.1.
- Dodecanoyl-ACP (n-C12:0ACP) + Glycerol 3-phosphate → 1-dodecanoyl-sn-glycerol 3-phosphate + Acyl carrier protein in the cytosol. Glycerol-3-phosphate acyltransferase (C12:0) (EC 2.3.1.15), no gene assigned.
- 1-dodecanoyl-sn-glycerol 3-phosphate + Dodecanoyl-ACP (n-C12:0ACP) → Acyl carrier protein + 1,2-didodecanoyl-sn-glycerol 3-phosphate in the cytosol. 1-tetradecanoyl-sn-glycerol 3-phosphate O-acyltransferase (n-C12:0) (EC 2.3.1.51), encoded by WP_025742859.1 or WP_025743561.1.
- Glycerol 3-phosphate + Myristoyl-ACP (n-C14:0ACP) → 1-tetradecanoyl-sn-glycerol 3-phosphate + Acyl carrier protein in the cytosol. Glycerol-3-phosphate acyltransferase (C14:0) (EC 2.3.1.15), no gene assigned.
- 1-tetradecanoyl-sn-glycerol 3-phosphate + Myristoyl-ACP (n-C14:0ACP) → Acyl carrier protein + 1,2-ditetradecanoyl-sn-glycerol 3-phosphate in the cytosol. 1-tetradecanoyl-sn-glycerol 3-phosphate O-acyltransferase (n-C14:0) (EC 2.3.1.51), encoded by WP_025743561.1.
- Glycerol 3-phosphate + Cis-tetradec-7-enoyl-[acyl-carrier protein] (n-C14:1) → 1-tetradec-7-enoyl-sn-glycerol 3-phosphate + Acyl carrier protein in the cytosol. Glycerol-3-phosphate acyltransferase (C14:1) (EC 2.3.1.15), no gene assigned.
- 1-tetradec-7-enoyl-sn-glycerol 3-phosphate + Cis-tetradec-7-enoyl-[acyl-carrier protein] (n-C14:1) → Acyl carrier protein + 1,2-ditetradec-7-enoyl-sn-glycerol 3-phosphate in the cytosol. 1-tetradec-7-enoyl-sn-glycerol 3-phosphate O-acyltransferase (n-C14:1) (EC 2.3.1.51), no gene assigned.
- CTP + H+ + 1,2-ditetradec-7-enoyl-sn-glycerol 3-phosphate → CDP-1,2-ditetradec-7-enoylglycerol + Diphosphate in the cytosol. CDP-diacylglycerol synthetase (n-C14:1) (EC 2.7.7.41), encoded by WP_025742326.1.
- CDP-1,2-ditetradec-7-enoylglycerol + Glycerol 3-phosphate → CMP + H+ + Phosphatidylglycerophosphate (ditetradec-7-enoyl, n-C14:1) in the cytosol. Phosphatidylglycerol synthase (n-C14:1), no gene assigned.
- H2O + Phosphatidylglycerophosphate (ditetradec-7-enoyl, n-C14:1) → Phosphatidylglycerol (ditetradec-7-enoyl, n-C14:1) + Phosphate in the cytosol. Phosphatidylglycerol phosphate phosphatase (n-C14:1), no gene assigned.
- CDP-1,2-ditetradec-7-enoylglycerol + L-Serine → CMP + H+ + Phosphatidylserine (ditetradec-7-enoyl, n-C14:1) in the cytosol. Phosphatidylserine syntase (n-C14:1), encoded by WP_025743603.1.
- H+ + Phosphatidylserine (ditetradec-7-enoyl, n-C14:1) → CO2 + Phosphatidylethanolamine (ditetradec-7-enoyl, n-C14:1) in the cytosol. Phosphatidylserine decarboxylase (n-C14:1), encoded by WP_025742327.1.
- Glycerol 3-phosphate + Palmitoyl-ACP (n-C16:0ACP) → 1-hexadecanoyl-sn-glycerol 3-phosphate + Acyl carrier protein in the cytosol. Glycerol-3-phosphate acyltransferase (C16:0) (EC 2.3.1.15), no gene assigned.
- 1-hexadecanoyl-sn-glycerol 3-phosphate + Palmitoyl-ACP (n-C16:0ACP) → Acyl carrier protein + 1,2-dihexadecanoyl-sn-glycerol 3-phosphate in the cytosol. 1-hexadecanoyl-sn-glycerol 3-phosphate O-acyltransferase (n-C16:0) (EC 2.3.1.51), encoded by WP_025742859.1 or WP_025743561.1.
- CTP + H+ + 1,2-dihexadecanoyl-sn-glycerol 3-phosphate → CDP-1,2-dihexadecanoylglycerol + Diphosphate in the cytosol. CDP-diacylglycerol synthetase (n-C16:0) (EC 2.7.7.41), encoded by WP_025741466.1 or WP_025742326.1.
- CDP-1,2-dihexadecanoylglycerol + Glycerol 3-phosphate → CMP + H+ + Phosphatidylglycerophosphate (dihexadecanoyl, n-C16:0) in the cytosol. Phosphatidylglycerol synthase (n-C16:0) (EC 2.7.8.5), no gene assigned.
- H2O + Phosphatidylglycerophosphate (dihexadecanoyl, n-C16:0) → Phosphatidylglycerol (dihexadecanoyl, n-C16:0) + Phosphate in the cytosol. Phosphatidylglycerol phosphate phosphatase (n-C16:0) (EC 3.1.3.27), no gene assigned.
- CDP-1,2-dihexadecanoylglycerol + L-Serine → CMP + H+ + Phosphatidylserine (dihexadecanoyl, n-C16:0) in the cytosol. Phosphatidylserine syntase (n-C16:0) (EC 2.7.8.8), encoded by WP_025743603.1.
- H+ + Phosphatidylserine (dihexadecanoyl, n-C16:0) → CO2 + Phosphatidylethanolamine (dihexadecanoyl, n-C16:0) in the cytosol. Phosphatidylserine decarboxylase (n-C16:0) (EC 4.1.1.65), encoded by WP_025742327.1.
- Glycerol 3-phosphate + Cis-hexadec-9-enoyl-[acyl-carrier protein] (n-C16:1) → 1-hexadec-9-enoyl-sn-glycerol 3-phosphate + Acyl carrier protein in the cytosol. Glycerol-3-phosphate acyltransferase (C16:1) (EC 2.3.1.15), no gene assigned.
- 1-hexadec-9-enoyl-sn-glycerol 3-phosphate + Cis-hexadec-9-enoyl-[acyl-carrier protein] (n-C16:1) → Acyl carrier protein + 1,2-dihexadec-9-enoyl-sn-glycerol 3-phosphate in the cytosol. 1-hexadec-7-enoyl-sn-glycerol 3-phosphate O-acyltransferase (n-C16:1) (EC 2.3.1.51), encoded by WP_025742859.1 or WP_025743561.1.
- Glycerol 3-phosphate + Octadecanoyl-ACP (n-C18:0ACP) → 1-octadecanoyl-sn-glycerol 3-phosphate + Acyl carrier protein in the cytosol. Glycerol-3-phosphate acyltransferase (C18:0) (EC 2.3.1.15), no gene assigned.
- 1-octadecanoyl-sn-glycerol 3-phosphate + Octadecanoyl-ACP (n-C18:0ACP) → Acyl carrier protein + 1,2-dioctadecanoyl-sn-glycerol 3-phosphate in the cytosol. 1-octadecanoyl-sn-glycerol 3-phosphate O-acyltransferase (n-C18:0) (EC 2.3.1.51), encoded by WP_025742859.1 or WP_025743561.1.
- CTP + H+ + 1,2-dioctadecanoyl-sn-glycerol 3-phosphate → CDP-1,2-dioctadecanoylglycerol + Diphosphate in the cytosol. CDP-diacylglycerol synthetase (n-C18:0) (EC 2.7.7.41), encoded by WP_025741466.1 or WP_025742326.1.
- CDP-1,2-dioctadecanoylglycerol + Glycerol 3-phosphate → CMP + H+ + Phosphatidylglycerophosphate (dioctadecanoyl, n-C18:0) in the cytosol. Phosphatidylglycerol synthase (n-C18:0) (EC 2.7.8.5), no gene assigned.
- H2O + Phosphatidylglycerophosphate (dioctadecanoyl, n-C18:0) → Phosphatidylglycerol (dioctadecanoyl, n-C18:0) + Phosphate in the cytosol. Phosphatidylglycerol phosphate phosphatase (n-C18:0) (EC 3.1.3.27), no gene assigned.
- CDP-1,2-dioctadecanoylglycerol + L-Serine → CMP + H+ + Phosphatidylserine (dioctadecanoyl, n-C18:0) in the cytosol. Phosphatidylserine syntase (n-C18:0) (EC 2.7.8.8), encoded by WP_025743603.1.
- H+ + Phosphatidylserine (dioctadecanoyl, n-C18:0) → CO2 + Phosphatidylethanolamine (dioctadecanoyl, n-C18:0) in the cytosol. Phosphatidylserine decarboxylase (n-C18:0) (EC 4.1.1.65), encoded by WP_025742327.1.
- Glycerol 3-phosphate + Cis-octadec-11-enoyl-[acyl-carrier protein] (n-C18:1) → 1-octadec-11-enoyl-sn-glycerol 3-phosphate + Acyl carrier protein in the cytosol. Glycerol-3-phosphate acyltransferase (C18:1) (EC 2.3.1.15), no gene assigned.
- 1-octadec-11-enoyl-sn-glycerol 3-phosphate + Cis-octadec-11-enoyl-[acyl-carrier protein] (n-C18:1) → Acyl carrier protein + 1,2-dioctadec-11-enoyl-sn-glycerol 3-phosphate in the cytosol. 1-octadec-7-enoyl-sn-glycerol 3-phosphate O-acyltransferase (n-C18:1) (EC 2.3.1.51), encoded by WP_025742859.1 or WP_025743561.1.
- Glycerol 3-phosphate + NAD+ ⇌ Dihydroxyacetone phosphate + H+ + NADH in the cytosol. Glycerol-3-phosphate dehydrogenase (NAD) (EC 1.1.1.94), encoded by WP_025743712.1.
- Glycerol 3-phosphate + Menaquinone 7 → Dihydroxyacetone phosphate + Menaquinol 7 in the cytosol. Glycerol 3 phosphate dehydrogenase  menaquinone 7, encoded by WP_025742423.1.
- 2-hexadec-9-enoyl-sn-glycerol 3-phosphate + H2O → Glycerol 3-phosphate + 2 H+ + Hexadecenoate (n-C16:1) in the cytosol. Lysophospholipase L2 (2-acylglycerophosphotidate, n-C16:1), no gene assigned.
- 2-octadecanoyl-sn-glycerol 3-phosphate + H2O → Glycerol 3-phosphate + 2 H+ + Octadecanoate (n-C18:0) in the cytosol. Lysophospholipase L2 (2-acylglycerophosphotidate, n-C18:0) (EC 3.1.1.5), no gene assigned.
- 2-Acyl-sn-glycero-3-phosphoethanolamine (n-C14:0) + H2O → Sn-Glycero-3-phosphoethanolamine + H+ + Tetradecanoate (n-C14:0) in the cytosol. Lysophospholipase L2 (2-acylglycerophosphoethanolamine, n-C14:0), no gene assigned.
- Sn-Glycero-3-phosphoethanolamine + H2O → Ethanolamine + Glycerol 3-phosphate + H+ in the cytosol. Glycerophosphodiester phosphodiesterase (Glycerophosphoethanolamine) (EC 3.1.4.46), encoded by WP_025743414.1.
- 2-Acyl-sn-glycero-3-phosphoethanolamine (n-C14:1) + H2O → Sn-Glycero-3-phosphoethanolamine + H+ + Tetradecenoate (n-C14:1) in the cytosol. Lysophospholipase L2 (2-acylglycerophosphoethanolamine, n-C14:1), no gene assigned.
- 2-Acyl-sn-glycero-3-phosphoethanolamine (n-C18:0) + H2O → Sn-Glycero-3-phosphoethanolamine + H+ + Octadecanoate (n-C18:0) in the cytosol. Lysophospholipase L2 (2-acylglycerophosphoethanolamine, n-C18:0) (EC 3.1.1.5), no gene assigned.
- H2O + Phosphatidylethanolamine (ditetradecanoyl, n-C14:0) → 2-Acyl-sn-glycero-3-phosphoethanolamine (n-C14:0) + H+ + Tetradecanoate (n-C14:0) in the periplasm. Phospholipase A1 (phosphatidylethanolamine, n-C14:0) (periplasm), no gene assigned.
- H2O + Phosphatidylethanolamine (ditetradec-7-enoyl, n-C14:1) → 2-Acyl-sn-glycero-3-phosphoethanolamine (n-C14:1) + H+ + Tetradecenoate (n-C14:1) in the periplasm. Phospholipase A1 (phosphatidylethanolamine, n-C14:1) (periplasm), no gene assigned.
- H2O + Phosphatidylethanolamine (dioctadecanoyl, n-C18:0) → 2-Acyl-sn-glycero-3-phosphoethanolamine (n-C18:0) + H+ + Octadecanoate (n-C18:0) in the periplasm. Phospholipase A1 (phosphatidylethanolamine, n-C18:0) (periplasm) (EC 3.1.1.32), no gene assigned.
- H2O + Phosphatidylethanolamine (didodecanoyl, n-C12:0) → 1-Acyl-sn-glycero-3-phosphoethanolamine (n-C12:0) + Dodecanoate (n-C12:0) + H+ in the periplasm. Phospholipase A2 (phosphatidylethanolamine, n-C12:0) (periplasm), no gene assigned.
- 1-Acyl-sn-glycero-3-phosphoethanolamine (n-C12:0) + H2O → Dodecanoate (n-C12:0) + Sn-Glycero-3-phosphoethanolamine + H+ in the periplasm. Lysophospholipase L1 (2-acylglycerophosphoethanolamine, n-C12:0) (periplasm), no gene assigned.
- H2O + Phosphatidylethanolamine (dihexadecanoyl, n-C16:0) → 1-Acyl-sn-glycero-3-phosphoethanolamine (n-C16:0) + H+ + Hexadecanoate (n-C16:0) in the periplasm. Phospholipase A2 (phosphatidylethanolamine, n-C16:0) (periplasm), no gene assigned.
- 1-Acyl-sn-glycero-3-phosphoethanolamine (n-C16:0) + H2O → Sn-Glycero-3-phosphoethanolamine + H+ + Hexadecanoate (n-C16:0) in the periplasm. Lysophospholipase L1 (2-acylglycerophosphoethanolamine, n-C16:0) (periplasm), no gene assigned.
- Cardiolipin (tetradodecanoyl, n-C12:0) + H2O → H+ + 1,2-didodecanoyl-sn-glycerol 3-phosphate + Phosphatidylglycerol (didodecanoyl, n-C12:0) in the periplasm. Cardiolipin hydrolase (periplasm, n-C12:0), no gene assigned.
- H2O + 1,2-didodecanoyl-sn-glycerol 3-phosphate → 1,2-Diacyl-sn-glycerol (didodecanoyl, n-C12:0) + Phosphate in the periplasm. Phosphatidate phosphatase (periplasmic, n-C12:0), no gene assigned.
- 2 Phosphatidylglycerol (didodecanoyl, n-C12:0) ⇌ Cardiolipin (tetradodecanoyl, n-C12:0) + Glycerol in the periplasm. Cardiolipin synthase (periplasmic, n-C12:0), encoded by WP_025740791.1.
- 2 Phosphatidylglycerol (ditetradecanoyl, n-C14:0) ⇌ Cardiolipin (tetratetradecanoyl, n-C14:0) + Glycerol in the periplasm. Cardiolipin synthase (periplasmic, n-C14:0), encoded by WP_025740791.1.
- Cardiolipin (tetratetradecanoyl, n-C14:0) + H2O → H+ + 1,2-ditetradecanoyl-sn-glycerol 3-phosphate + Phosphatidylglycerol (ditetradecanoyl, n-C14:0) in the periplasm. Cardiolipin hydrolase (periplasm, n-C14:0), no gene assigned.
- H2O + 1,2-ditetradecanoyl-sn-glycerol 3-phosphate → 1,2-Diacyl-sn-glycerol (ditetradecanoyl, n-C14:0) + Phosphate in the periplasm. Phosphatidate phosphatase (periplasmic, n-C14:0), no gene assigned.
- 2 Phosphatidylglycerol (ditetradec-7-enoyl, n-C14:1) ⇌ Cardiolipin (tetratetradec-7-enoyl, n-C14:1) + Glycerol in the periplasm. Cardiolipin synthase (periplasmic, n-C14:1), encoded by WP_025740791.1.
- Cardiolipin (tetratetradec-7-enoyl, n-C14:1) + H2O → H+ + 1,2-ditetradec-7-enoyl-sn-glycerol 3-phosphate + Phosphatidylglycerol (ditetradec-7-enoyl, n-C14:1) in the periplasm. Cardiolipin hydrolase (periplasm, n-C14:1), no gene assigned.
- H2O + 1,2-ditetradec-7-enoyl-sn-glycerol 3-phosphate → 1-tetradec-7-enoyl-sn-glycerol 3-phosphate + H+ + Tetradecenoate (n-C14:1) in the periplasm. Phospholipase A2 (phosphatidate, n-C14:1) (periplasm) (EC 3.1.1.4), no gene assigned.
- 1-tetradec-7-enoyl-sn-glycerol 3-phosphate + H2O → Glycerol 3-phosphate + H+ + Tetradecenoate (n-C14:1) in the periplasm. Lysophospholipase L1 (2-acylglycerophosphotidate, n-C14:1) (periplasm) (EC 3.1.1.5), no gene assigned.
- 2 Phosphatidylglycerol (dihexadecanoyl, n-C16:0) ⇌ Cardiolipin (tetrahexadecanoyl, n-C16:0) + Glycerol in the periplasm. Cardiolipin synthase (periplasmic, n-C16:0), encoded by WP_025740791.1.
- Cardiolipin (tetrahexadecanoyl, n-C16:0) + H2O → H+ + 1,2-dihexadecanoyl-sn-glycerol 3-phosphate + Phosphatidylglycerol (dihexadecanoyl, n-C16:0) in the periplasm. Cardiolipin hydrolase (periplasm, n-C16:0), no gene assigned.
- H2O + 1,2-dihexadecanoyl-sn-glycerol 3-phosphate → 1-hexadecanoyl-sn-glycerol 3-phosphate + H+ + Hexadecanoate (n-C16:0) in the periplasm. Phospholipase A2 (phosphatidate, n-C16:0) (periplasm) (EC 3.1.1.4), no gene assigned.
- 1-hexadecanoyl-sn-glycerol 3-phosphate + H2O → Glycerol 3-phosphate + H+ + Hexadecanoate (n-C16:0) in the periplasm. Lysophospholipase L1 (2-acylglycerophosphotidate, n-C16:0) (periplasm) (EC 3.1.1.5), no gene assigned.
- 2 Phosphatidylglycerol (dihexadec-9-enoyl, n-C16:1) ⇌ Cardiolipin (tetrahexadec-9-enoyl, n-C16:1) + Glycerol in the periplasm. Cardiolipin synthase (periplasmic, n-C16:1), encoded by WP_025740791.1.
- Cardiolipin (tetrahexadec-9-enoyl, n-C16:1) + H2O → H+ + 1,2-dihexadec-9-enoyl-sn-glycerol 3-phosphate + Phosphatidylglycerol (dihexadec-9-enoyl, n-C16:1) in the periplasm. Cardiolipin hydrolase (periplasm, n-C16:1), no gene assigned.
- H2O + 1,2-dihexadec-9-enoyl-sn-glycerol 3-phosphate → 1,2-Diacyl-sn-glycerol (dihexadec-9-enoyl, n-C16:1) + Phosphate in the periplasm. Phosphatidate phosphatase (periplasmic, n-C16:1), no gene assigned.
- H2O + 1,2-dihexadec-9-enoyl-sn-glycerol 3-phosphate → 2-hexadec-9-enoyl-sn-glycerol 3-phosphate + Hexadecenoate (n-C16:1) in the periplasm. Phospholipase A1 (phosphatidate, n-C16:1) (periplasm), no gene assigned.
- 2 Phosphatidylglycerol (dioctadecanoyl, n-C18:0) ⇌ Cardiolipin (tetraoctadecanoyl, n-C18:0) + Glycerol in the periplasm. Cardiolipin synthase (periplasmic, n-C18:0), encoded by WP_025740791.1.
- Cardiolipin (tetraoctadecanoyl, n-C18:0) + H2O → H+ + 1,2-dioctadecanoyl-sn-glycerol 3-phosphate + Phosphatidylglycerol (dioctadecanoyl, n-C18:0) in the periplasm. Cardiolipin hydrolase (periplasm, n-C18:0), no gene assigned.
- H2O + 1,2-dioctadecanoyl-sn-glycerol 3-phosphate → 2-octadecanoyl-sn-glycerol 3-phosphate + Octadecanoate (n-C18:0) in the periplasm. Phospholipase A1 (phosphatidate, n-C18:0) (periplasm) (EC 3.1.1.32), no gene assigned.
- H2O + 1,2-dioctadecanoyl-sn-glycerol 3-phosphate → 1-octadecanoyl-sn-glycerol 3-phosphate + H+ + Octadecanoate (n-C18:0) in the periplasm. Phospholipase A2 (phosphatidate, n-C18:0) (periplasm) (EC 3.1.1.4), no gene assigned.
- 1-octadecanoyl-sn-glycerol 3-phosphate + H2O → Glycerol 3-phosphate + H+ + Octadecanoate (n-C18:0) in the periplasm. Lysophospholipase L1 (2-acylglycerophosphotidate, n-C18:0) (periplasm) (EC 3.1.1.5), no gene assigned.
- 2 Phosphatidylglycerol (dioctadec-11-enoyl, n-C18:1) ⇌ Cardiolipin (tetraoctadec-11-enoyl, n-C18:1) + Glycerol in the periplasm. Cardiolipin synthase (periplasmic, n-C18:1), encoded by WP_025740791.1.
- Cardiolipin (tetraoctadec-11-enoyl, n-C18:1) + H2O → H+ + 1,2-dioctadec-11-enoyl-sn-glycerol 3-phosphate + Phosphatidylglycerol (dioctadec-11-enoyl, n-C18:1) in the periplasm. Cardiolipin hydrolase (periplasm, n-C18:1), no gene assigned.
- H2O + 1,2-dioctadec-11-enoyl-sn-glycerol 3-phosphate → 1,2-Diacyl-sn-glycerol (dioctadec-11-enoyl, n-C18:1) + Phosphate in the periplasm. Phosphatidate phosphatase (periplasmic, n-C18:1), no gene assigned.
- H2O + 1,2-dioctadec-11-enoyl-sn-glycerol 3-phosphate → 1-octadec-11-enoyl-sn-glycerol 3-phosphate + H+ + Octadecenoate (n-C18:1) in the periplasm. Phospholipase A2 (phosphatidate, n-C18:1) (periplasm), no gene assigned.
- 1-octadec-11-enoyl-sn-glycerol 3-phosphate + H2O → Glycerol 3-phosphate + H+ + Octadecenoate (n-C18:1) in the periplasm. Lysophospholipase L1 (2-acylglycerophosphotidate, n-C18:1) (periplasm), no gene assigned.

Subsystem: Glycerophospholipid metabolism